A KEGG organism pathway
Organism: Chryseobacterium suipulveris (Prokaryotes > Bacteria > Bacteroidota > Chryseobacterium)
The steps and any description are KEGG's general ones. This genome's genes are matched to them by orthology.
Only part of this genome's gene assignments is listed here.

[Genes]
* mraY (MTP09_14110): phospho-N-acetylmuramoyl-pentapeptide-transferase [K01000; EC 2.7.8.13]
* MTP09_00250: bifunctional UDP-N-acetylmuramoyl-tripeptide:D-alanyl-D-alanine ligase/alanine racemase [K01798; EC 5.1.1.1, 6.3.2.10]
* MTP09_03215: D-alanine--D-alanine ligase [K01921; EC 6.3.2.4]
* murF (MTP09_04295): UDP-N-acetylmuramoyl-tripeptide--D-alanyl-D-alanine ligase [K01929; EC 6.3.2.10]
* murG (MTP09_14125): undecaprenyldiphospho-muramoylpentapeptide beta-N-acetylglucosaminyltransferase [K02563; EC 2.4.1.227]

This pathway is Vancomycin resistance - Chryseobacterium suipulveris.
KEGG pathway csup01502
Class: Human Diseases > Drug resistance: antimicrobial

Vancomycin (VCM) is a glycopeptide antibiotic agent that inhibits the synthesis of peptidolgycan in the production of bacterial cell walls. It is active in most Gram-positive bacteria and acts by binding to the D-Ala-D-Ala C-terminus of pentapeptide, thus blocking the addition of subunits to the peptidoglycan backbone. The resistance to VCM was first described among enterococci in the late 1980s in Europe. Subsequently, vancomycin-resistant enteococci (VRE) have been observed in many countries. The genes encoding resistance are carried on plasmids that can tranfer themselves from cell to cell and on tranponsons that can jump from plamids to the chromosome. Up to now, at least six resistance operon types are characterized, namely VanA, VanB, VanC, VanD, VanE and VanG. The VanA and VanB operons are detected on plasmids or in the chromosome, whereas the rest are found in the chromosome. In addition, Streptomyces, which is non-pathogenic, non-glycopeptide-producing actinomycete, also shows high-level resistance to VCM. In Streptomyces, novel genes (vanK and vanJ) are characterized with no counterparts found in the resistance clusters of pathogenic bacteria. The expression of vancomycin resistance pathway is induced by the VanS-VanR two component system, and D-Ala-D-Lac or D-Ala-D-Ser dipsipeptides are formed in place of D-Ala-D-Ala dipeptide. Thus, VCM cannot bind to pentadepsipeptide[D-Lac] or pentadepsipeptide[D-Ser]. The D-Ala-D-Lac variation shows high levels of resistance to VCM, especially in VanA type, wheras the D-Ala-D-Ser variation shows low levels of resistance. The modified pepidoglycan can interact with cross-linking enzymes (PBPs), thus cell wall is successfully formed.
